Aromatic amino acid biosynthesis in endosymbiont of Bathymodiolus septemdierum Myojin knoll

Genome GCF_001547755.1 (Gammaproteobacteria); 17 of 23 orthologous groups present.

- AroG1, 3-deoxy-D-arabino-heptulosonate 7-phosphate (DAHP) synthase (COG0722; EC 2.5.1.54): BSEPE_RS05990 (WP_066045120.1, 355 aa)
- AroB, 3-dehydroquinate synthetase (COG0337; EC 4.2.3.4): BSEPE_RS03330 (WP_066046079.1, 358 aa)
- AroQ, 3-dehydroquinate dehydratase (COG0757; EC 4.2.1.10): BSEPE_RS07500 (WP_066045774.1, 146 aa)
- AroE, Shikimate 5-dehydrogenase (COG0169; EC 1.1.1.25): BSEPE_RS02815 (WP_066043831.1, 269 aa)
- AroK, Shikimate kinase (COG0703; EC 2.7.1.71): BSEPE_RS04335 (WP_066044480.1, 173 aa)
- AroA, 5-enolpyruvylshikimate-3-phosphate synthase (COG0128; EC 2.5.1.19): BSEPE_RS03935 (WP_066044342.1, 433 aa)
- AroC, Chorismate synthase (COG0082; EC 4.2.3.5): BSEPE_RS03640 (WP_066044236.1, 365 aa)
- PheA, Chorismate mutase (COG1605; EC 5.4.99.5): BSEPE_RS03920 (WP_066044337.1, 358 aa)
- PheA2, Prephenate dehydratase (COG0077; EC 4.2.1.51): BSEPE_RS03920 (WP_066044337.1, 358 aa)
- TyrA, Prephenate dehydrogenase (COG0287; EC 1.3.1.12): BSEPE_RS03930 (WP_066044341.1, 283 aa)
- TrpE, Anthranilate/para-aminobenzoate synthases component I (COG0147): BSEPE_RS02240 (WP_066043543.1, 486 aa), BSEPE_RS04760 (WP_066044625.1, 429 aa)
- PabA, Anthranilate/para-aminobenzoate synthase component II (glutamine amidotransferase) (COG0512): BSEPE_RS01090 (WP_066042817.1, 192 aa)
- TrpD, Anthranilate phosphoribosyltransferase glycosyltransferase domain (COG0547; EC 2.4.2.18): BSEPE_RS02360 (WP_066043608.1, 353 aa), BSEPE_RS06905 (WP_066045459.1, 339 aa)
- TrpF, Phosphoribosylanthranilate isomerase (COG0135; EC 5.3.1.24): BSEPE_RS07680 (WP_066045887.1, 204 aa)
- TrpC, Indole-3-glycerol phosphate synthase (COG0134; EC 4.1.1.48): BSEPE_RS06140 (WP_066045172.1, 265 aa)
- TrpA, Tryptophan synthase alpha chain (COG0159; EC 4.2.1.20): BSEPE_RS07715 (WP_066045909.1, 266 aa)
- TrpB, Tryptophan synthase beta chain (COG0133; EC 4.2.1.20): BSEPE_RS07685 (WP_066045890.1, 401 aa)
Not found in this genome: AroGA (COG2876), AroG2 (COG3200), AroD (COG0710), AroK2 (COG1685), AroH (COG4401), TrpB2 (COG1350)
